Clade-specific metabolism > Brassicaceae > glucosinolate biosynthesis > methylthioalkylmalate dehydrogenase (IPMDH)
Asparagus officinalis, MapMan bin assignment (PLAZA 5.0)

Identifier: 30.1.1.4
Parent bin: Clade-specific metabolism > Brassicaceae > glucosinolate biosynthesis

Genes assigned to this bin (1):
- evm.TU.AsparagusV1_Unassigned.879.V1.1
